Biotin biosynthesis in Rubripirellula lacrimiformis

Class: Cofactor biosynthesis. Proteins placed by automatic annotation (unreviewed entries).

Sub-pathway: 7,8-diaminononanoate from 8-amino-7-oxononanoate (SAM route)
Step 1 of 1: adenosylmethionine--8-amino-7-oxononanoate transaminase (EC 2.6.1.62). Genes: bioK (K227x_17590, A0A517N8B0)
  (8S)-8-amino-7-oxononanoate + S-adenosyl-L-methionine = S-adenosyl-4-methylsulfanyl-2-oxobutanoate + (7R,8S)-7,8-diammoniononanoate [RHEA:16861]

Sub-pathway: biotin from 7,8-diaminononanoate
Step 1 of 2: dethiobiotin synthase (EC 6.3.3.3). Genes: bioD1 (K227x_15700, A0A517N855)
  (7R,8S)-7,8-diammoniononanoate + CO2 + ATP = (4R,5S)-dethiobiotin + ADP + phosphate + 3 H(+) [RHEA:15805]
  (7R,8S)-8-amino-7-(carboxyamino)nonanoate + ATP = (4R,5S)-dethiobiotin + ADP + phosphate + H(+) [RHEA:63684]
Step 2 of 2: biotin synthase (EC 2.8.1.6). Genes: bioB (K227x_45690, A0A517NGB0)
  (4R,5S)-dethiobiotin + (sulfur carrier)-SH + 2 reduced [2Fe-2S]-[ferredoxin] + 2 S-adenosyl-L-methionine = (sulfur carrier)-H + biotin + 2 5'-deoxyadenosine + 2 L-methionine + 2 oxidized [2Fe-2S]-[ferredoxin] [RHEA:22060]
